Organism: Acinetobacter pseudolwoffii. Proteins placed by automatic annotation (unreviewed entries).

Sub-pathway: betaine from betaine aldehyde
Step 1 of 1: betaine-aldehyde dehydrogenase (EC 1.2.1.8); choline dehydrogenase (EC 1.1.99.1). Genes: betA (F906_01231, N9KQ33)
  betaine aldehyde + NAD(+) + H2O = glycine betaine + NADH + 2 H(+) [RHEA:15305]
  choline + A = betaine aldehyde + AH2 [RHEA:17433]
Step 1 of 1: betaine-aldehyde dehydrogenase (EC 1.2.1.8). Genes: betB (F906_01230, N9M659)
  betaine aldehyde + NAD(+) + H2O = glycine betaine + NADH + 2 H(+) [RHEA:15305]
  betaine aldehyde + NADP(+) + H2O = glycine betaine + NADPH + 2 H(+) [RHEA:30067]

Not placed at a step:
Other members. Genes: betI (F906_01229, N9LZF7)

Pathway: betaine biosynthesis via choline pathway (amine and polyamine biosynthesis) in Acinetobacter pseudolwoffii.
